Protein translocation > nucleus > nucleocytoplasmic transport > nuclear pore complex (NPC) > central subcomplex > nucleoporin (NUP58)
Citrus clementina, MapMan bin assignment (PLAZA 5.0)

Identifier: 23.5.1.1.6.3
Parent bin: Protein translocation > nucleus > nucleocytoplasmic transport > nuclear pore complex (NPC) > central subcomplex

Genes assigned to this bin (1):
- LOC18036205 (nuclear pore complex protein NUP58)
